Pyruvate oxidation in Puniceicoccus CR14

Genome GCF_033100135.1 (Verrucomicrobiota); 7 of 10 orthologous groups present.

- AcoB, Pyruvate/2-oxoglutarate/acetoin dehydrogenase complex, dehydrogenase (E1) component, beta subunit (COG0022; EC 1.2.4.1): RZN69_RS04890 (WP_317834935.1, 324 aa)
- AceF, Pyruvate/2-oxoglutarate dehydrogenase complex, dihydrolipoamide acyltransferase (E2) component (COG0508; EC 2.3.1.12): RZN69_RS03905 (WP_317834715.1, 409 aa), RZN69_RS04885 (WP_317834934.1, 437 aa)
- PorA, Pyruvate:ferredoxin oxidoreductase or related 2-oxoacid:ferredoxin oxidoreductase, alpha subunit (COG0674; EC 1.2.7.1): RZN69_RS07825 (WP_317835533.1, 1191 aa)
- PorB, Pyruvate:ferredoxin oxidoreductase or related 2-oxoacid:ferredoxin oxidoreductase, beta subunit (COG1013; EC 1.2.7.1): RZN69_RS07825 (WP_317835533.1, 1191 aa)
- PorG, Pyruvate:ferredoxin oxidoreductase or related 2-oxoacid:ferredoxin oxidoreductase, gamma subunit (COG1014; EC 1.2.7.1): RZN69_RS07825 (WP_317835533.1, 1191 aa)
- AcoA, TPP-dependent pyruvate or acetoin dehydrogenase subunit alpha (COG1071; EC 1.2.4.1): RZN69_RS04895 (WP_317834936.1, 382 aa)
- PDC1, TPP-dependent 2-oxoacid decarboxylase, includes indolepyruvate decarboxylase (COG3961; EC 4.1.1.1): RZN69_RS08095 (WP_317835588.1, 564 aa)
Not found in this genome: PorD (COG1144), PflD (COG1882), AceE (COG2609)
